Organism: Edaphochlamys debaryana. Proteins placed by automatic annotation (unreviewed entries).

Sub-pathway: N-acetyl-alpha-D-glucosamine 1-phosphate from alpha-D-glucosamine 6-phosphate (route I)
Step 1 of 2: glucosamine-phosphate N-acetyltransferase (EC 2.3.1.4). Genes: HYH03_018339 (A0A835XG72)
  D-glucosamine 6-phosphate + acetyl-CoA = N-acetyl-D-glucosamine 6-phosphate + CoA + H(+) [RHEA:10292]
Step 2 of 2: phosphoacetylglucosamine mutase (EC 5.4.2.3). Genes: HYH03_011617 (A0A836BWB9)
  N-acetyl-alpha-D-glucosamine 1-phosphate = N-acetyl-D-glucosamine 6-phosphate [RHEA:23804]

Not placed at a step:
Other members. Genes: HYH03_010036 (A0A836BX52)

Pathway: UDP-N-acetyl-alpha-D-glucosamine biosynthesis (nucleotide-sugar biosynthesis) in Edaphochlamys debaryana.
